RNA processing > ribonuclease activities > RNA-dependent RNase P complex > component RPP30/POP2
Petunia axillaris, MapMan bin assignment (PLAZA 5.0)

Identifier: 16.6.3.2
Parent bin: RNA processing > ribonuclease activities > RNA-dependent RNase P complex

Genes assigned to this bin (1):
- Peaxi162Scf00006g01310
